Sulfur relay system - Pantherophis guttatus (corn snake)
KEGG pathway pgut04122
Organism: Pantherophis guttatus (corn snake) (Eukaryotes > Animals > Reptiles > Squamata)
Projected from a reference pathway through KEGG orthologs, so not all of it need apply to this organism.
Class: Genetic Information Processing > Folding, sorting and degradation

Ubiquitin and ubiquitin-like proteins (Ubls) are signalling messengers that control many cellular functions, such as cell proliferation, apoptosis, and DNA repair. It is suggested that Ub-protein modification evolved from prokaryotic sulfurtransfer systems. Molybdenum cofactor (Moco) and thiamin are sulfur-containing cofactors whose biosynthesis includes a key sulfur transfer step that uses unique sulfur carrier proteins, MoaD and ThiS. Ubiquitin, MoaD, and ThiS are all structurally related proteins whose C-termini are activated through adenylation by homologous E1-like enzymes. s2T biosynthesis may share similar chemistry with Moco and thiamin synthesis. In Saccharomyces cerevisiae, Urm1 and Uba4 function as part of a ubl protein conjugation system, though they have sequence homology to bacterial sulfur-transfer enzymes and the ability to function in sulfur transfer.

## Interactions and regulation (reference wiring, genes placed by orthology)
NFS1 activates MPST/TST.
MPST/TST activates MOCS3.
CTU1 activates CTU2.
NFS1 activates MOCS3.
URM1 activates MOCS3.
117679179 [MOCS2B] binds MOCS3 and MOCS2.

## Genes
MPST (117655906): 3-mercaptopyruvate sulfurtransferase [K01011; EC 2.8.1.1, 2.8.1.2]
TST (117655907): thiosulfate sulfurtransferase [K01011; EC 2.8.1.1, 2.8.1.2]
117679179: molybdopterin synthase catalytic subunit [K03635; EC 2.8.1.12]
NFS1 (117663714): cysteine desulfurase [K04487; EC 2.8.1.7]
MOCS3 (117663552): adenylyltransferase and sulfurtransferase MOCS3 [K11996; EC 2.7.7.80, 2.8.1.11]
URM1 (117678043): ubiquitin related modifier 1 [K12161]
CTU1 (117669301): cytoplasmic tRNA 2-thiolation protein 1 [K14168; EC 2.7.7.-]
CTU2 (117671014): cytoplasmic tRNA 2-thiolation protein 2 [K14169]
MOCS2 (132711505): molybdopterin synthase sulfur carrier subunit [K21232]
